Suberin biosynthesis

Organism: Chenopodium quinoa
Source: Plant Reactome R-CQI-1119418; GO: suberin biosynthetic process (GO:0010345)

Inferred computationally, by protein orthology, from the curated rice pathway; names of forms and residue numbers follow that pathway's proteins.

Parent pathway: Secondary metabolism

Steps, following the curated links (steps without a link are placed after those that make their inputs):

Step 1. Phenylalanine ammonia-lyase
Inputs: L-Phe
Outputs: NH3 + trans-cinnamate
Location: cytosol
Catalysed by: Homologues of phenylalanine ammonia-lyase (LOC_OS04G43760.1), phenylalanine ammonia-lyase activity (EC 4.3.1.24)
Where:
  L-Phe = L-phenylalanine zwitterion
  trans-cinnamate = trans-cinnamic acid
  Homologues of phenylalanine ammonia-lyase (LOC_OS04G43760.1) = any of LOC110697690, LOC110724960
Follows, from another pathway: aromatic amino acid transferase (in Phenylalanine biosynthesis I)
Followed by: step 2

Step 2. Trans-cinnamate 4-monooxygenase
Inputs: trans-cinnamate + O2 + NADPH + H+
Outputs: H2O + NADP+ + 4-coumarate
Location: cytosol
Catalysed by: Homologues of cytochrome P450 (LOC_OS05G25640.1), trans-cinnamate 4-monooxygenase activity (EC 1.14.14.91)
Where:
  4-coumarate = trans-4-coumaric acid
  Homologues of cytochrome P450 (LOC_OS05G25640.1) = any of LOC110684225, LOC110684642

Step 3. ferulate+coenzyme A+ATP->feruloyl-CoA+AMP+diphosphate
Inputs: ATP + CoA-SH + ferulate
Outputs: AMP + PPi + feruloyl-CoA
Location: cytosol
Catalysed by: AMP-binding domain containing protein (LOC_OS02G46970.1), CoA-ligase activity
Where:
  CoA-SH = coenzyme A(4-)
  ferulate = trans-ferulic acid
  feruloyl-CoA = trans-feruloyl-CoA
  AMP-binding domain containing protein (LOC_OS02G46970.1) = any of LOC110717359, Homologues of 4 coumarate-CoA ligase like 1 (LOC_OS08G14760.1)
  Homologues of 4 coumarate-CoA ligase like 1 (LOC_OS08G14760.1) = any of LOC110692343, LOC110709142, LOC110721099, LOC110722891

Step 4. caffeate+coenzyme A+ATP->caffeoyl-CoA+AMP+diphosphate
Inputs: ATP + CoA-SH + caffeate
Outputs: AMP + PPi + caffeoyl-CoA
Location: cytosol
Catalysed by: AMP-binding domain containing protein (LOC_OS02G46970.1), CoA-ligase activity
Where:
  caffeate = cis-caffeic acid

Participating genes (9): LOC110684225, LOC110684642, LOC110692343, LOC110697690, LOC110709142, LOC110717359, LOC110721099, LOC110722891, LOC110724960